Nutrient uptake > metal homeostasis > copper > regulation > copper homeostasis co-regulator (KIN17)
Tarenaya hassleriana, MapMan bin assignment (PLAZA 5.0)

Identifier: 25.4.3.1.2
Parent bin: Nutrient uptake > metal homeostasis > copper > regulation

Genes assigned to this bin (1):
- THA.LOC104815670
